Spermidine biosynthesis in Immundisolibacter cernigliae

Class: Amine and polyamine biosynthesis. Proteins placed by automatic annotation (unreviewed entries).

Sub-pathway: spermidine from putrescine
Step 1 of 1: spermidine synthase (EC 2.5.1.16). Genes: speE (PG2T_04050, A0A1B1YRQ8)
  S-adenosyl 3-(methylsulfanyl)propylamine + putrescine = S-methyl-5'-thioadenosine + spermidine + H(+) [RHEA:12721]
